alpha-Linolenic acid metabolism - Aeromicrobium chenweiae
KEGG pathway aez00592
Organism: Aeromicrobium chenweiae (Prokaryotes > Bacteria > Actinomycetota > Aeromicrobium)
Projected from a reference pathway through KEGG orthologs, so not all of it need apply to this organism.
Class: Metabolism > Lipid metabolism

Reactions:
OPC8-CoA => trans-2-Enoyl-OPC8-CoA. OPC8-CoA + FAD <=> trans-2-Enoyl-OPC8-CoA + FADH2 (R07888, EC 1.3.3.6). Catalysed by acyl-CoA oxidase: C3E78_16365.
3-Oxo-OPC8-CoA => OPC6-CoA. OPC6-CoA + Acetyl-CoA <=> CoA + 3-Oxo-OPC8-CoA (R07891, EC 2.3.1.16). Catalysed by acetyl-CoA acyltransferase: C3E78_01225, C3E78_02930.
OPC6-CoA => trans-2-Enoyl-OPC6-CoA. OPC6-CoA + FAD <=> trans-2-Enoyl-OPC6-CoA + FADH2 (R07892, EC 1.3.3.6). Catalysed by acyl-CoA oxidase: C3E78_16365.
3-Oxo-OPC6-CoA => OPC4-CoA. OPC4-CoA + Acetyl-CoA <=> CoA + 3-Oxo-OPC6-CoA (R07895, EC 2.3.1.16). Catalysed by acetyl-CoA acyltransferase: C3E78_01225, C3E78_02930.
OPC4-CoA => trans-2-Enoyl-OPC4-CoA. OPC4-CoA + FAD <=> trans-2-Enoyl-OPC4-CoA + FADH2 (R07896, EC 1.3.3.6). Catalysed by acyl-CoA oxidase: C3E78_16365.
3-Oxo-OPC4-CoA => (+)-7-Isojasmonic acid CoA. (+)-7-Isojasmonic acid CoA + Acetyl-CoA <=> CoA + 3-Oxo-OPC4-CoA (R07899, EC 2.3.1.16). Catalysed by acetyl-CoA acyltransferase: C3E78_01225, C3E78_02930.
